Tetrahydrofolate interconversion in Aspergillus phoenicis ATCC 13157

Class: One-carbon metabolism. Proteins placed by automatic annotation (unreviewed entries).

Member: glycine hydroxymethyltransferase (EC 2.1.2.1). Genes: M752DRAFT_274960 (A0A370PR53), M752DRAFT_290163 (A0A370PT00)
  (6R)-5,10-methylene-5,6,7,8-tetrahydrofolate + glycine + H2O = (6S)-5,6,7,8-tetrahydrofolate + L-serine [RHEA:15481]
Other members. Genes: M752DRAFT_21600 (A0A370PI89), M752DRAFT_274078 (A0A370PRE5)
